# F511_23478 targets

Organism: Dorcoceras hygrometricum
Source: PlantRegMap
Method: promoter scan with the factor's binding motif, no further support

Genes with the motif in their promoter (1066):
F511_44496, F511_14157, F511_00229, F511_09700, F511_22211, F511_03551, F511_28322, F511_12680, F511_41886, F511_21376, F511_36221, F511_34363, F511_20597, F511_39270, F511_16781, F511_07812, F511_15332, F511_25838, F511_26471, F511_18393, F511_32840, F511_09766, F511_43194, F511_12478, F511_11629,
F511_39672, F511_00160, F511_22938, F511_28936, F511_03355, F511_30519, F511_16090, F511_01403, F511_16093, F511_19671, F511_43706, F511_04771, F511_20330, F511_39609, F511_31244, F511_00737, F511_41006, F511_17568, F511_15471, F511_08335, F511_18944, F511_01662, F511_20648, F511_02969, F511_24427,
F511_09972, F511_15341, F511_39291, F511_27169, F511_39182, F511_32433, F511_10938, F511_09475, F511_07288, F511_36115, F511_39236, F511_02173, F511_30697, F511_44415, F511_33796, F511_38065, F511_06105, F511_08886, F511_33773, F511_22970, F511_37158, F511_30454, F511_00237, F511_41466, F511_29178,
F511_07889, F511_18048, F511_37135, F511_02944, F511_27754, F511_19962, F511_39309, F511_22265, F511_40430, F511_39643, F511_03849, F511_09669, F511_15038, F511_01085, F511_34969, F511_02061, F511_39806, F511_11735, F511_13198, F511_02282, F511_04198, F511_03202, F511_01400, F511_35805, F511_07823,
F511_46460, F511_00341, F511_12384, F511_22162, F511_29975, F511_35657, F511_33735, F511_44459, F511_27099, F511_06089, F511_05591, F511_33709, F511_21751, F511_42030, F511_37206, F511_15989, F511_15811, F511_30968, F511_30858, F511_21113, F511_43999, F511_13016, F511_09647, F511_00187, F511_09689,
F511_00045, F511_00816, F511_25008, F511_22492, F511_04804, F511_33009, F511_16841, F511_04922, F511_42215, F511_10646, F511_30233, F511_34864, F511_08059, F511_27822, F511_28103, F511_37050, F511_21310, F511_12330, F511_07000, F511_03584, F511_30312, F511_17697, F511_29883, F511_43516, F511_20794,
F511_01362, F511_22830, F511_43439, F511_16969, F511_15200, F511_24976, F511_20544, F511_10142, F511_21568, F511_42473, F511_12827, F511_37045, F511_01484, F511_35707, F511_23814, F511_27342, F511_32940, F511_34205, F511_20406, F511_23938, F511_42586, F511_13060, F511_07434, F511_42914, F511_26067,
F511_36246, F511_20977, F511_34756, F511_06098, F511_27787, F511_19990, F511_23539, F511_36233, F511_11801, F511_45270, F511_38883, F511_21234, F511_05286, F511_01723, F511_14856, F511_04660, F511_38849, F511_41673, F511_23363, F511_36591, F511_14704, F511_05310, F511_38669, F511_21877, F511_19617,
F511_43124, F511_38422, F511_16464, F511_20499, F511_35780, F511_17255, F511_30249, F511_39362, F511_38400, F511_24601, F511_08174, F511_18743, F511_20158, F511_41999, F511_14626, F511_42216, F511_36655, F511_00947, F511_08853, F511_22345, F511_20571, F511_27753, F511_33479, F511_27888, F511_43139,
F511_43624, F511_06065, F511_32187, F511_13845, F511_36232, F511_23167, F511_42395, F511_36083, F511_19900, F511_04442, F511_39446, F511_03115, F511_33100, F511_10483, F511_36422, F511_23517, F511_20194, F511_26309, F511_30910, F511_44936, F511_31338, F511_15838, F511_34122, F511_35882, F511_22752,
F511_42329, F511_37777, F511_09066, F511_09063, F511_25172, F511_17460, F511_17051, F511_43650, F511_00177, F511_31900, F511_15759, F511_23419, F511_00982, F511_29559, F511_09058, F511_25085, F511_24432, F511_03042, F511_00065, F511_10717, F511_19952, F511_19870, F511_28486, F511_01426, F511_34365,
F511_19145, F511_18093, F511_22337, F511_27961, F511_44695, F511_24072, F511_35833, F511_30154, F511_42104, F511_41426, F511_43239, F511_04070, F511_37302, F511_13583, F511_26181, F511_44251, F511_34993, F511_17689, F511_30309, F511_21878, F511_05001, F511_15068, F511_44886, F511_00951, F511_13405,
F511_30259, F511_08839, F511_36998, F511_04158, F511_27088, F511_47568, F511_33261, F511_09293, F511_33087, F511_05522, F511_05342, F511_23613, F511_31920, F511_11250, F511_03557, F511_07666, F511_08589, F511_44796, F511_43932, F511_14373, F511_11100, F511_15456, F511_36974, F511_07171, F511_01017,
F511_35264, F511_12709, F511_23272, F511_27947, F511_28217, F511_20464, F511_19219, F511_06683, F511_04511, F511_14770, F511_29057, F511_08542, F511_35786, F511_14209, F511_45988, F511_10710, F511_47449, F511_15350, F511_43856, F511_28324, F511_33003, F511_41658, F511_14463, F511_05682, F511_04573,
F511_38488, F511_22114, F511_43740, F511_20144, F511_22923, F511_32105, F511_05687, F511_02053, F511_31571, F511_37139, F511_11609, F511_08838, F511_41792, F511_28271, F511_19300, F511_30725, F511_34347, F511_43446, F511_38195, F511_10185, F511_04256, F511_31082, F511_24627, F511_11672, F511_42174,
F511_01206, F511_06989, F511_23621, F511_44717, F511_45291, F511_42596, F511_11386, F511_39832, F511_39694, F511_17476, F511_41294, F511_40158, F511_20482, F511_35065, F511_19785, F511_28573, F511_10696, F511_07547, F511_16439, F511_11674, F511_17577, F511_15472, F511_33826, F511_09950, F511_13556,
F511_08885, F511_04098, F511_39062, F511_34259, F511_42508, F511_37413, F511_21477, F511_21143, F511_32301, F511_26150, F511_12340, F511_12558, F511_06656, F511_27559, F511_43418, F511_43175, F511_23922, F511_05582, F511_32787, F511_03730, F511_16790, F511_27394, F511_38546, F511_38267, F511_02709,
F511_38160, F511_37274, F511_37422, F511_33548, F511_09298, F511_05760, F511_08272, F511_27418, F511_22040, F511_35579, F511_29541, F511_32554, F511_37246, F511_36784, F511_07772, F511_27353, F511_42142, F511_02763, F511_44471, F511_22052, F511_42400, F511_15390, F511_00076, F511_20742, F511_26547,
F511_40175, F511_18353, F511_12781, F511_01543, F511_26738, F511_36193, F511_12627, F511_38765, F511_09044, F511_19699, F511_02076, F511_38898, F511_23221, F511_31871, F511_18068, F511_32889, F511_16031, F511_42791, F511_08428, F511_26443, F511_11431, F511_36832, F511_33907, F511_19949, F511_26888,
F511_31716, F511_21047, F511_16385, F511_19675, F511_03798, F511_39231, F511_41567, F511_33425, F511_43295, F511_33744, F511_02717, F511_42719, F511_42890, F511_33054, F511_13034, F511_21214, F511_30692, F511_30669, F511_35680, F511_33712, F511_35010, F511_26388, F511_16630, F511_25725, F511_19199,
F511_22419, F511_08645, F511_40575, F511_12925, F511_03446, F511_20247, F511_27415, F511_30621, F511_30878, F511_05325, F511_24785, F511_11259, F511_18805, F511_33808, F511_09861, F511_25554, F511_42161, F511_19802, F511_10784, F511_04543, F511_33788, F511_14572, F511_21826, F511_30668, F511_39245,
F511_37505, F511_11796, F511_12710, F511_05066, F511_06571, F511_26402, F511_43187, F511_08267, F511_36848, F511_08959, F511_46108, F511_38926, F511_13637, F511_02573, F511_03769, F511_38050, F511_24447, F511_08588, F511_07027, F511_29451, F511_22654, F511_42761, F511_33380, F511_37421, F511_16239,
F511_05969, F511_16953, F511_30603, F511_26371, F511_19032, F511_05728, F511_21090, F511_08682, F511_24561, F511_43544, F511_20318, F511_24697, F511_28128, F511_19502, F511_42568, F511_07964, F511_38073, F511_33822, F511_36563, F511_44057, F511_26642, F511_34161, F511_38057, F511_26311, F511_12786,
F511_32609, F511_26540, F511_09043, F511_09233, F511_42835, F511_14064, F511_38506, F511_25281, F511_17367, F511_03084, F511_18647, F511_44597, F511_12437, F511_03786, F511_10749, F511_30681, F511_11751, F511_00531, F511_38122, F511_23403, F511_04752, F511_28022, F511_34043, F511_36584, F511_30660,
F511_12628, F511_17729, F511_00159, F511_10531, F511_27289, F511_25862, F511_42118, F511_08586, F511_39761, F511_12676, F511_36106, F511_34124, F511_30713, F511_25168, F511_46155, F511_42324, F511_44787, F511_32274, F511_13297, F511_19288, F511_25440, F511_42080, F511_12963, F511_00210, F511_08010,
F511_41732, F511_03937, F511_26759, F511_02092, F511_43269, F511_24767, F511_35249, F511_25292, F511_24023, F511_39836, F511_44559, F511_35931, F511_41762, F511_04362, F511_20583, F511_13200, F511_18632, F511_17736, F511_25372, F511_34364, F511_45207, F511_37430, F511_28421, F511_45228, F511_16571,
F511_00908, F511_23349, F511_38568, F511_13849, F511_09886, F511_07818, F511_44524, F511_27789, F511_42067, F511_01874, F511_24874, F511_22169, F511_28476, F511_02149, F511_13836, F511_34552, F511_35491, F511_11280, F511_03265, F511_16625, F511_28450, F511_23348, F511_25551, F511_23361, F511_23370,
F511_44458, F511_04368, F511_13630, F511_43145, F511_34128, F511_47060, F511_35637, F511_31253, F511_25922, F511_25599, F511_09074, F511_24858, F511_36170, F511_45744, F511_34696, F511_43619, F511_33297, F511_25010, F511_23501, F511_25222, F511_37558, F511_38651, F511_02936, F511_23661, F511_04283,
F511_47662, F511_23321, F511_13344, F511_41376, F511_23905, F511_03172, F511_19757, F511_19158, F511_11459, F511_45116, F511_14699, F511_25293, F511_33880, F511_20753, F511_26863, F511_31061, F511_20531, F511_19065, F511_01385, F511_12828, F511_16584, F511_05386, F511_45386, F511_11483, F511_05126,
F511_31274, F511_29914, F511_29067, F511_19031, F511_34381, F511_37328, F511_45104, F511_09902, F511_16721, F511_28699, F511_12109, F511_05492, F511_31951, F511_08732, F511_29384, F511_17111, F511_36892, F511_20628, F511_16971, F511_21426, F511_30491, F511_07054, F511_19859, F511_23838, F511_38297,
F511_18147, F511_03619, F511_36099, F511_18917, F511_46420, F511_14331, F511_38264, F511_04642, F511_16100, F511_00641, F511_16986, F511_36468, F511_26391, F511_23994, F511_43943, F511_13838, F511_35872, F511_42802, F511_01821, F511_13115, F511_24684, F511_21715, F511_19488, F511_13543, F511_19096,
F511_26912, F511_18223, F511_25257, F511_25274, F511_10061, F511_06836, F511_03047, F511_12766, F511_13527, F511_22670, F511_33575, F511_06876, F511_20660, F511_28497, F511_31270, F511_32742, F511_38798, F511_01561, F511_39692, F511_20252, F511_42902, F511_28950, F511_13886, F511_46960, F511_30940,
F511_28996, F511_38317, F511_21130, F511_15259, F511_04200, F511_29077, F511_24049, F511_41074, F511_04367, F511_15655, F511_28458, F511_00214, F511_41985, F511_45319, F511_26002, F511_17459, F511_12177, F511_23105, F511_32984, F511_17828, F511_00952, F511_25160, F511_08691, F511_23961, F511_28779,
F511_27225, F511_15629, F511_07132, F511_34921, F511_15204, F511_17951, F511_20981, F511_44598, F511_45394, F511_27283, F511_15756, F511_30351, F511_01994, F511_26185, F511_46819, F511_08751, F511_18255, F511_20453, F511_01173, F511_20700, F511_40978, F511_23300, F511_34041, F511_29871, F511_30482,
F511_32639, F511_37587, F511_30445, F511_05018, F511_13512, F511_25299, F511_23509, F511_37515, F511_40068, F511_34622, F511_30069, F511_02661, F511_04945, F511_44980, F511_05896, F511_10716, F511_01214, F511_21148, F511_28781, F511_11178, F511_41408, F511_28341, F511_09907, F511_27860, F511_43522,
F511_44845, F511_31644, F511_12219, F511_14774, F511_12494, F511_40511, F511_30321, F511_30301, F511_26641, F511_34409, F511_29861, F511_19560, F511_26668, F511_31349, F511_14843, F511_17284, F511_12808, F511_35669, F511_02187, F511_15917, F511_30543, F511_23726, F511_41928, F511_26526, F511_40246,
F511_06491, F511_24078, F511_45641, F511_32250, F511_05078, F511_38917, F511_28113, F511_36640, F511_30035, F511_08680, F511_46811, F511_35281, F511_13506, F511_44255, F511_35008, F511_31125, F511_03585, F511_36596, F511_14290, F511_07984, F511_29187, F511_46356, F511_24577, F511_31839, F511_38659,
F511_35005, F511_43727, F511_39292, F511_31598, F511_33734, F511_29677, F511_29101, F511_43110, F511_29830, F511_32571, F511_05019, F511_07155, F511_39704, F511_40174, F511_03790, F511_26608, F511_01559, F511_01503, F511_29665, F511_20567, F511_32213, F511_32693, F511_07901, F511_31213, F511_17245,
F511_30943, F511_22528, F511_32778, F511_15110, F511_14116, F511_34571, F511_02452, F511_07199, F511_04541, F511_19224, F511_22284, F511_17059, F511_26115, F511_01033, F511_27303, F511_32018, F511_21580, F511_02245, F511_12023, F511_08800, F511_28671, F511_08603, F511_21472, F511_21881, F511_05808,
F511_20846, F511_06439, F511_28140, F511_11686, F511_06470, F511_03247, F511_39947, F511_06927, F511_23414, F511_27962, F511_18692, F511_41956, F511_41492, F511_25895, F511_35512, F511_35093, F511_04714, F511_11821, F511_15389, F511_07972, F511_19000, F511_00541, F511_44638, F511_27268, F511_35521,
F511_23722, F511_19887, F511_21890, F511_26330, F511_09091, F511_26182, F511_09651, F511_28780, F511_09787, F511_04338, F511_19206, F511_04380, F511_18487, F511_31733, F511_20967, F511_42903, F511_23783, F511_05523, F511_16792, F511_02609, F511_14772, F511_26215, F511_21631, F511_20498, F511_07146,
F511_15479, F511_36446, F511_00828, F511_23009, F511_21112, F511_40929, F511_29703, F511_13437, F511_21802, F511_21488, F511_35204, F511_27264, F511_26303, F511_38086, F511_18820, F511_10931, F511_36517, F511_23861, F511_30599, F511_15227, F511_38080, F511_05984, F511_36013, F511_05407, F511_32553,
F511_28914, F511_26380, F511_04001, F511_34755, F511_19833, F511_08070, F511_29574, F511_39762, F511_31243, F511_45110, F511_17076, F511_37560, F511_23421, F511_39502, F511_24515, F511_12722
